Organism: Oryza alta
Source: MapMan bin assignment (PLAZA 5.0)

Bridging factor (2):
GWHGAZTO030165, GWHGAZTO079846

Retrotranslocase (4):
GWHGAZTO027639, GWHGAZTO033107, GWHGAZTO077495, GWHGAZTO082119

MapMan bin: Protein homeostasis > ubiquitin-proteasome system > membrane-associated protein degradation > ER-associated protein degradation (ERAD) > substrate extraction
Identifier: 19.2.4.2.2
Parent bin: Protein homeostasis > ubiquitin-proteasome system > membrane-associated protein degradation > ER-associated protein degradation (ERAD)
Child terms with annotated genes: Protein homeostasis > ubiquitin-proteasome system > membrane-associated protein degradation > ER-associated protein degradation (ERAD) > substrate extraction > substrate-to-CDC48 bridging factor (PUX1) (2); Protein homeostasis > ubiquitin-proteasome system > membrane-associated protein degradation > ER-associated protein degradation (ERAD) > substrate extraction > membrane protein retrotranslocase (DFM1) (4)
